Arginine and proline metabolism in Photobacterium phosphoreum
Subsystem of Photobacterium_phosphoreum_S17_bc13_testmultiplegenomes (TheMEMOLab/SalmonMicrobialGenomeAtlas_SMGA), a genome-scale metabolic model of Photobacterium phosphoreum. It holds 24 reactions and 30 genes.
The model file names no subsystems; reactions are grouped by the subsystem or pathway that their identifiers have in BiGG, VMH, KEGG or MetaCyc, so a group may be only a fragment of its pathway.

reaction | equation | compartment | EC | gene rule | PMID
R_rxn00002: urea 1 carboxylate amidohydrolase | H2O + 3 H+ + Allophanate → 2 CO2 + 2 Ammonium | cytosol | 3.5.1.54 | Photobacterium_phosphoreum_S17_bc13__testmultiplegenomes.RAST.CDS.977 and Photobacterium_phosphoreum_S17_bc13__testmultiplegenomes.RAST.CDS.976 | -
R_rxn00395: L Arginine iminohydrolase | H2O + L-Arginine → Ammonium + L-Citrulline | cytosol | 3.5.3.6 | Photobacterium_phosphoreum_S17_bc13__testmultiplegenomes.RAST.CDS.2424 | -
R_rxn15972: N acetyl L citrulline amidohydrolase | H2O + Naccitr_L ⇌ Acetate + L-Citrulline | cytosol | 3.5.1.16 | Photobacterium_phosphoreum_S17_bc13__testmultiplegenomes.RAST.CDS.1153 | -
R_rxn00469: N2 Acetyl L ornithine amidohydrolase | H2O + N2-Acetyl-L-ornithine ⇌ Acetate + Ornithine | cytosol | 3.5.1.14, 3.5.1.16 | Photobacterium_phosphoreum_S17_bc13__testmultiplegenomes.RAST.CDS.1153 | -
R_rxn01019: Carbamoyl phosphate L ornithine carbamoyltransferase | Carbamoyl phosphate + Ornithine → H+ + Phosphate + L-Citrulline | cytosol | 2.1.3.3 | Photobacterium_phosphoreum_S17_bc13__testmultiplegenomes.RAST.CDS.2422 | -
R_rxn00405: L arginine carboxy lyase agmatine forming | H+ + L-Arginine → CO2 + Agmatine | cytosol | 4.1.1.19 | Photobacterium_phosphoreum_S17_bc13__testmultiplegenomes.RAST.CDS.3364 or (Photobacterium_phosphoreum_S17_bc13__testmultiplegenomes.RAST.CDS.1958 or Photobacterium_phosphoreum_S17_bc13__testmultiplegenomes.RAST.CDS.1955 or Photobacterium_phosphoreum_S17_bc13__testmultiplegenomes.RAST.CDS.1952 or Photobacterium_phosphoreum_S17_bc13__testmultiplegenomes.RAST.CDS.3053) | -
R_rxn00858: Agmatine amidinohydrolase | H2O + Agmatine → Urea + Putrescine | cytosol | 3.5.3.11 | Photobacterium_phosphoreum_S17_bc13__testmultiplegenomes.RAST.CDS.3363 | -
R_rxn00601: succinyl CoA L arginine N2 succinyltransferase | Succinyl-CoA + L-Arginine → H+ + CoA + N2-Succinyl-L-arginine | cytosol | 2.3.1.109 | Photobacterium_phosphoreum_S17_bc13__testmultiplegenomes.RAST.CDS.1796 | -
R_rxn02927: N2 succinyl L arginine iminohydrolase decarboxylating | 2 H2O + 2 H+ + N2-Succinyl-L-arginine → CO2 + 2 Ammonium + N2-Succinyl-L-ornithine | cytosol | 2.6.1.69, 3.5.3.23 | Photobacterium_phosphoreum_S17_bc13__testmultiplegenomes.RAST.CDS.4238 | -
R_rxn02944: N2 succinyl L ornithine 2 oxoglutarate 5 aminotransferase | 2-Oxoglutarate + N2-Succinyl-L-ornithine ⇌ L-Glutamate + N2-Succinyl-L-glutamate 5-semialdehyde | cytosol | 2.6.1.13, 2.6.1.81 | Photobacterium_phosphoreum_S17_bc13__testmultiplegenomes.RAST.CDS.1798 or Photobacterium_phosphoreum_S17_bc13__testmultiplegenomes.RAST.CDS.1797 | -
R_rxn00179: ATP L glutamate 5 phosphotransferase | ATP + L-Glutamate → ADP + L-Glutamate 5-phosphate | cytosol | 2.7.2.11 | Photobacterium_phosphoreum_S17_bc13__testmultiplegenomes.RAST.CDS.2732 | -
R_rxn02373: L glutamate 5 semialdehyde NADP plus 5 oxidoreductase phosphorylating | H+ + NADPH + L-Glutamate 5-phosphate → Phosphate + NADP+ + L-Glutamate 5-semialdehyde | cytosol | 1.2.1.41 | Photobacterium_phosphoreum_S17_bc13__testmultiplegenomes.RAST.CDS.2733 | -
R_rxn00183: L Glutamate 5 semialdehyde NAD plus oxidoreductase | H2O + NAD+ + L-Glutamate 5-semialdehyde → 2 H+ + NADH + L-Glutamate | cytosol | 1.2.1.88, 1.5.1.12 | Photobacterium_phosphoreum_S17_bc13__testmultiplegenomes.RAST.CDS.3208 | -
R_rxn00192: acetyl CoA L glutamate N acetyltransferase | L-Glutamate + Acetyl-CoA → H+ + CoA + N-Acetyl-L-glutamate | cytosol | 2.3.1.1 | (Photobacterium_phosphoreum_S17_bc13__testmultiplegenomes.RAST.CDS.1816 or Photobacterium_phosphoreum_S17_bc13__testmultiplegenomes.RAST.CDS.1478 or Photobacterium_phosphoreum_S17_bc13__testmultiplegenomes.RAST.CDS.528 or Photobacterium_phosphoreum_S17_bc13__testmultiplegenomes.RAST.CDS.293) or (Photobacterium_phosphoreum_S17_bc13__testmultiplegenomes.RAST.CDS.530 or Photobacterium_phosphoreum_S17_bc13__testmultiplegenomes.RAST.CDS.4261) | -
R_rxn01917: ATP N acetyl L glutamate 5 phosphotransferase | ATP + N-Acetyl-L-glutamate ⇌ ADP + N-Acetyl-L-glutamyl 5-phosphate | cytosol | 2.7.2.8 | Photobacterium_phosphoreum_S17_bc13__testmultiplegenomes.RAST.CDS.1818 | -
R_rxn02465: N acetyl L glutamate 5 semialdehyde NADP plus 5 oxidoreductase phosphrylating | H+ + NADPH + N-Acetyl-L-glutamyl 5-phosphate → Phosphate + NADP+ + N-Acetyl-L-glutamate 5-semialdehyde | cytosol | 1.2.1.38 | Photobacterium_phosphoreum_S17_bc13__testmultiplegenomes.RAST.CDS.1819 | -
R_rxn00291: N succinyl L glutamate amidohydrolase | H2O + N2-Succinyl-L-glutamate ⇌ L-Glutamate + Succinate | cytosol | 3.5.1.96 | Photobacterium_phosphoreum_S17_bc13__testmultiplegenomes.RAST.CDS.213 | -
R_rxn02374: R03314 | L-Glutamate 5-semialdehyde → H2O + H+ + 1-Pyrroline-5-carboxylate | cytosol | - | unknown gene | -
R_rxn00929: L Proline NAD plus 5 oxidoreductase | NAD+ + L-Proline ⇌ 2 H+ + NADH + 1-Pyrroline-5-carboxylate | cytosol | 1.5.1.2 | Photobacterium_phosphoreum_S17_bc13__testmultiplegenomes.RAST.CDS.1605 | -
R_rxn00931: L Proline NADP plus 5 oxidoreductase | NADP+ + L-Proline ⇌ 2 H+ + NADPH + 1-Pyrroline-5-carboxylate | cytosol | 1.5.1.2 | Photobacterium_phosphoreum_S17_bc13__testmultiplegenomes.RAST.CDS.1605 | -
R_rxn09188: Proline dehydrogenase | FAD + L-Proline ⇌ FADH2 + 1-Pyrroline-5-carboxylate | cytosol | 1.5.99.8 | Photobacterium_phosphoreum_S17_bc13__testmultiplegenomes.RAST.CDS.3208 | -
R_rxn03422: N succinyl L glutamate 5 semialdehyde NAD plus oxidoreductase | H2O + NAD+ + N2-Succinyl-L-glutamate 5-semialdehyde → 2 H+ + NADH + N2-Succinyl-L-glutamate | cytosol | 1.2.1.-, 1.2.1.71 | Photobacterium_phosphoreum_S17_bc13__testmultiplegenomes.RAST.CDS.1795 | -
R_rxn01459: 4 Aminobutyraldehyde NAD plus oxidoreductase | H2O + NADP+ + 4-Aminobutanal → 2 H+ + NADPH + 4-Aminobutanoate | cytosol | 1.2.1.3 | Photobacterium_phosphoreum_S17_bc13__testmultiplegenomes.RAST.CDS.3969 | -
R_rxn01851: 4 aminobutanal NAD plus 1 oxidoreductase | H2O + NAD+ + 4-Aminobutanal → 2 H+ + NADH + 4-Aminobutanoate | cytosol | 1.2.1.-, 1.2.1.19, 1.2.1.3 | Photobacterium_phosphoreum_S17_bc13__testmultiplegenomes.RAST.CDS.3969 | -